7-cyano-7-deazaguanine biosynthesis in [Haemophilus] ducreyi 35000HP

Class: Purine metabolism. Proteins placed by automatic annotation (unreviewed entries).

Member: 6-carboxytetrahydropterin synthase (EC 4.1.2.50). Genes: HD_0557 (Q7VNH7)
  7,8-dihydroneopterin 3'-triphosphate + H2O = 6-carboxy-5,6,7,8-tetrahydropterin + triphosphate + acetaldehyde + 2 H(+) [RHEA:27966]
Member: 7-carboxy-7-deazaguanine synthase (EC 4.3.99.3). Genes: queE (HD_0556, Q7VNH8)
  6-carboxy-5,6,7,8-tetrahydropterin + H(+) = 7-carboxy-7-carbaguanine + NH4(+) [RHEA:27974]
